Organism: Luteibacter anthropi. Proteins placed by automatic annotation (unreviewed entries).

Member: dTDP-4-dehydrorhamnose reductase (EC 1.1.1.133). Genes: rfbD (HBF25_19500, A0A7X5UDM7)
  dTDP-beta-L-rhamnose + NADP(+) = dTDP-4-dehydro-beta-L-rhamnose + NADPH + H(+) [RHEA:21796]

Pathway: LPS O-antigen biosynthesis (bacterial outer membrane biogenesis) in Luteibacter anthropi.
